Cell cycle organisation > mitosis and meiosis > meiotic recombination > meiotic crossover > class I interference-sensitive crossover pathway > DNA helicase (RCK/MER3)
Lactuca sativa, MapMan bin assignment (PLAZA 5.0)

Identifier: 13.3.5.5.1.1
Parent bin: Cell cycle organisation > mitosis and meiosis > meiotic recombination > meiotic crossover > class I interference-sensitive crossover pathway

Genes assigned to this bin (1):
- Lsat_1_v5_gn_4_183620
